NAD biosynthesis in Paremcibacter congregatus ZYLT

Genome GCF_006385135.1 (Alphaproteobacteria); 6 of 9 orthologous groups present.

- NadB, Aspartate oxidase (COG0029; EC 1.4.3.16): FIV45_RS00125 (WP_099474012.1, 543 aa)
- NadA, Quinolinate synthase (COG0379; EC 2.5.1.72): FIV45_RS05855 (WP_099471451.1, 334 aa)
- NadC, Nicotinate-nucleotide pyrophosphorylase (COG0157; EC 2.4.2.19): FIV45_RS05850 (WP_099471450.1, 284 aa)
- NadD, Nicotinate mononucleotide adenylyltransferase (COG1057; EC 2.7.7.18): FIV45_RS15650 (WP_099473278.1, 205 aa)
- NadE, NAD+ synthase (COG0171; EC 6.3.1.5): FIV45_RS07020 (WP_099471660.1, 559 aa)
- PncC, Nicotinamide mononucleotide deamidase (COG1546; EC 3.5.1.42): FIV45_RS07410 (WP_181040162.1, 163 aa)
Not found in this genome: PncB (COG1488), NadR (COG1056), NadR3 (COG3172)
